Organism: Saccharolobus islandicus REY15A. Proteins placed by automatic annotation (unreviewed entries).

Sub-pathway: isocitrate from oxaloacetate
Step 1 of 2: citrate synthase (unknown stereospecificity) (EC 2.3.3.16); citrate (Si)-synthase (EC 2.3.3.1). Genes: SiRe_2618 (F0NFX1)
  oxaloacetate + acetyl-CoA + H2O = citrate + CoA + H(+) [RHEA:16845]

Sub-pathway: succinate from succinyl-CoA (ligase route)
Step 1 of 1: succinate--CoA ligase (ADP-forming) (EC 6.2.1.5); succinate--CoA ligase (GDP-forming) (EC 6.2.1.4). Genes: sucD (SiRe_0276, F0NDN8)
  succinate + ATP + CoA = succinyl-CoA + ADP + phosphate [RHEA:17661]
  GTP + succinate + CoA = succinyl-CoA + GDP + phosphate [RHEA:22120]

Pathway: tricarboxylic acid cycle (carbohydrate metabolism) in Saccharolobus islandicus REY15A.
